Glycerolipid metabolism - Paraburkholderia xenovorans LB400
KEGG pathway bxe00561
Organism: Paraburkholderia xenovorans LB400 (Prokaryotes > Bacteria > Betaproteobacteria > Paraburkholderia)
Derived from the reference map by orthology, which does not show that the pathway is active here.
Class: Metabolism > Lipid metabolism

Reactions:
1-Acyl-sn-glycerol 3-phosphate => Phosphatidate. Phosphatidate + CoA <=> 1-Acyl-sn-glycerol 3-phosphate + Acyl-CoA (R02241, EC 2.3.1.51). Catalysed by 1-acyl-sn-glycerol-3-phosphate acyltransferase: Bxe_A3806, Bxe_A4015, Bxe_B1022.
1-Acylglycerol => Glycerol. 1-Acylglycerol + H2O <=> Glycerol + Fatty acid (R01351, EC 3.1.1.23). Catalysed by acylglycerol lipase: Bxe_A0994.
Glycerol => sn-Glycerol 3-phosphate. ATP + Glycerol <=> ADP + sn-Glycerol 3-phosphate (R00847, EC 2.7.1.30). Catalysed by glycerol kinase: Bxe_A0638.
Acyl phosphate + sn-Glycerol 3-phosphate => 1-Acyl-sn-glycerol 3-phosphate. Acyl phosphate + sn-Glycerol 3-phosphate <=> 1-Acyl-sn-glycerol 3-phosphate + Orthophosphate (R12241, EC 2.3.1.275). Catalysed by acyl phosphate:glycerol-3-phosphate acyltransferase: Bxe_A0753.
1,2-Diacyl-sn-glycerol => Phosphatidate. ATP + 1,2-Diacyl-sn-glycerol <=> ADP + Phosphatidate (R02240, EC 2.7.1.107). Catalysed by diacylglycerol kinase (ATP): Bxe_A3238.
1,2-Diacyl-sn-glycerol => 1,2-Diacyl-3-alpha-D-glucosyl-sn-glycerol. UDP-glucose + 1,2-Diacyl-sn-glycerol <=> UDP + 1,2-Diacyl-3-alpha-D-glucosyl-sn-glycerol (R10850, EC 2.4.1.337). Catalysed by 1,2-diacylglycerol 3-alpha-glucosyltransferase/glucuronosyltransferase: Bxe_A3237.
D-Glyceraldehyde <=> D-Glycerate. D-Glyceraldehyde + NAD+ + H2O <=> D-Glycerate + NADH + H+ (R01752, EC 1.2.1.3). Catalysed by aldehyde dehydrogenase (NAD+): Bxe_A1944, Bxe_A3401, Bxe_A3599, Bxe_B0975, Bxe_B1400, Bxe_B1492, Bxe_B2149, Bxe_B2260, Bxe_B2718, Bxe_C0773, Bxe_C1274.
D-Glycerate => 2-Phospho-D-glycerate. D-Glycerate + ATP <=> 2-Phospho-D-glycerate + ADP (R08572, EC 2.7.1.165). Catalysed by glycerate 2-kinase: Bxe_A2298.
Glycerol <=> D-Glyceraldehyde. Glycerol + NADP+ <=> D-Glyceraldehyde + NADPH + H+ (R01041, EC 1.1.1.2). Catalysed by alcohol dehydrogenase (NADP+): Bxe_B1754.
Acyl-[acyl-carrier protein] => Acyl phosphate. Acyl-[acyl-carrier protein] + Orthophosphate <=> Acyl phosphate + Acyl-carrier protein (R12240, EC 2.3.1.274). Catalysed by phosphate acyltransferase: Bxe_A1071.

Compounds on the reference map, across all species:
UDP-glucose; Acyl-CoA; sn-Glycerol 3-phosphate; D-Glucose 1-phosphate; Glycerone phosphate; Glycerol; Fatty acid; Acyl-[acyl-carrier protein]; Glycerone; 3-Phospho-D-glycerate; D-Glycerate; Phosphatidate; Triacylglycerol; D-Glyceraldehyde; 2-Phospho-D-glycerate; 1,2-Diacyl-sn-glycerol; 1-Acyl-sn-glycerol 3-phosphate; 3-Hydroxypropanal; 1-Acylglycerol; Acyl phosphate; Propane-1,3-diol; 1,2-Diacyl-3-beta-D-galactosyl-sn-glycerol; 3-D-Glucosyl-1,2-diacylglycerol; 2-Acyl-3-O-(beta-D-galactosyl)-sn-glycerol; 1,2-Diacyl-3-[3-(alpha-D-N-acetylneuraminyl)-beta-D-galactosyl]-sn-glycerol; 3-beta-D-Galactosyl-sn-glycerol; Digalactosyl-diacylglycerol; Acyl1-monogalactosyl-diacylglycerol; Diglucosyldiacylglycerol; Glycerophosphoglycoglycerolipid; Lipoteichoic acid; 1,2-Diacyl-3-alpha-D-glucosyl-sn-glycerol; alpha-Kojibiosyldiacylglycerol; UDP-6-sulfoquinovose; Sulfoquinovosyldiacylglycerol; Glycerophosphoglycoglycerolipid; Lipoteichoic acid; 1,2-Diacyl-3-O-[beta-D-galactosyl-(1->6)-beta-D-galactosyl]-sn-glycerol

Related pathways:
Glycolysis / Gluconeogenesis; Fatty acid degradation; Glycerophospholipid metabolism
